A KEGG organism pathway
Organism: Vigna angularis (adzuki bean) (Eukaryotes > Plants > Eudicots > Pea family)
The steps and any description are KEGG's general ones. This genome's genes are matched to them by orthology.

Interactions and regulation (reference wiring, genes placed by orthology):
  Key: -> activation, -| inhibition, => induced expression, =| repressed expression, --- binding, -+- dissociation, ..> indirect effect, -/- lost interaction, ... state change.
  108342583 [PEX1] is linked to 108329455 [PEX6] (relation type not given)
  108343262 [PEX7] is linked to 108333997 [PEX5] (relation type not given)
  108333997 [PEX5] is linked to 108331890 [PEX14]/108344698 [PEX14] (relation type not given)
  108332274 [PEX13]/108338974 [PEX13] is linked to 108331890 [PEX14]/108344698 [PEX14] (relation type not given)

Genes:
  108346931: peroxisome biogenesis protein 16 [K13335]
  108332345: peroxisome biogenesis protein 3-2 [K13336]
  108337498: peroxisome biogenesis protein 19-2 [K13337]
  108342583: peroxisome biogenesis protein 1 isoform X1 [K13338; EC 3.6.4.-]
  108329455: peroxisome biogenesis protein 6 isoform X1 [K13339; EC 3.6.4.-]
  108343262: peroxisome biogenesis protein 7 [K13341]
  108333997: peroxisome biogenesis protein 5 [K13342]
  108331890: peroxisomal membrane protein PEX14 isoform X1 [K13343]
  108344698: peroxisomal membrane protein PEX14 isoform X1 [K13343]
  108332274: peroxisomal membrane protein 13 [K13344]
  108338974: peroxisomal membrane protein 13 [K13344]
  108345918: peroxisome biogenesis protein 12 isoform X1 [K13345]
  108336400: peroxisome biogenesis factor 10 isoform X1 [K13346; EC 2.3.2.27]
  108320416: peroxisome biogenesis protein 2 [K06664; EC 2.3.2.27, 2.3.2.36]
  108318735: peroxisomal membrane protein PMP22 [K13347]
  108325107: peroxisomal membrane protein PMP22 [K13347]
  108346957: protein sym-1 [K13347]
  108320517: protein sym-1 [K13348]
  108324350: uncharacterized protein LOC108324350 [K13348]
  108332314: protein SYM1 [K13348]
  108334024: uncharacterized protein LOC108334024 isoform X1 [K13348]
  108336429: uncharacterized protein LOC108336429 [K13348]
  108340658: uncharacterized protein LOC108340658 isoform X1 [K13348]
  108345386: uncharacterized protein LOC108345386 [K13348]
  108326439: peroxisomal adenine nucleotide carrier 1 [K13354]
  108326912: peroxisomal nicotinamide adenine dinucleotide carrier isoform X1 [K13354]
  108327930: peroxisomal nicotinamide adenine dinucleotide carrier isoform X1 [K13354]
  108336059: peroxisomal adenine nucleotide carrier 1 [K13354]
  108338133: 2-hydroxyacyl-CoA lyase [K12261; EC 4.1.2.63]
  108342114: phytanoyl-CoA dioxygenase [K00477; EC 1.14.11.18]
  108336013: peroxisomal acyl-coenzyme A oxidase 1 [K00232; EC 1.3.3.6]
  108340382: acyl-coenzyme A oxidase 3, peroxisomal [K00232; EC 1.3.3.6]
  108340383: acyl-coenzyme A oxidase 3, peroxisomal-like isoform X2 [K00232; EC 1.3.3.6]
  108344114: acyl-coenzyme A oxidase 2, peroxisomal [K00232; EC 1.3.3.6]
  108344951: peroxisomal acyl-coenzyme A oxidase 1 [K00232; EC 1.3.3.6]
  108347519: acyl-coenzyme A oxidase 4, peroxisomal isoform X1 [K00232; EC 1.3.3.6]
  108326422: 3-ketoacyl-CoA thiolase 2, peroxisomal [K07513; EC 2.3.1.16]
  108319077: peroxisomal 2,4-dienoyl-CoA reductase [(3E)-enoyl-CoA-producing] [K13237; EC 1.3.1.124]
  108325212: delta(3,5)-Delta(2,4)-dienoyl-CoA isomerase, peroxisomal [K12663; EC 5.3.3.21]
  108327659: ABC transporter D family member 1 [K25819; EC 7.6.2.4]
  108344052: ABC transporter D family member 1 [K25819; EC 7.6.2.4]
  108319044: probable acyl-activating enzyme 16, chloroplastic isoform X1 [K01897; EC 6.2.1.3]
  108320362: long chain acyl-CoA synthetase 4 [K01897; EC 6.2.1.3]
  108322933: long chain acyl-CoA synthetase 4 [K01897; EC 6.2.1.3]
  108324079: long chain acyl-CoA synthetase 1 [K01897; EC 6.2.1.3]
  108326524: long chain acyl-CoA synthetase 6, peroxisomal [K01897; EC 6.2.1.3]
  108330742: long chain acyl-CoA synthetase 9, chloroplastic [K01897; EC 6.2.1.3]
  108335174: probable CoA ligase CCL6 [K01897; EC 6.2.1.3]
  108338132: long chain acyl-CoA synthetase 9, chloroplastic [K01897; EC 6.2.1.3]
  108340833: probable CoA ligase CCL6 [K01897; EC 6.2.1.3]
  108342783: long chain acyl-CoA synthetase 8 [K01897; EC 6.2.1.3]
  108343246: long chain acyl-CoA synthetase 8 isoform X1 [K01897; EC 6.2.1.3]
  108346912: probable acyl-activating enzyme 16, chloroplastic isoform X1 [K01897; EC 6.2.1.3]
  108323823: nudix hydrolase 19, chloroplastic isoform X1 [K03426; EC 3.6.1.22]
  108331838: nudix hydrolase 19, chloroplastic isoform X1 [K03426; EC 3.6.1.22]
  108343104: uncharacterized protein LOC108343104 [K01578; EC 4.1.1.9]
  108325586: fatty acyl-CoA reductase 2, chloroplastic [K13356; EC 1.2.1.84]
  108332511: fatty acyl-CoA reductase 3 [K13356; EC 1.2.1.84]
  108333646: fatty acyl-CoA reductase 3 [K13356; EC 1.2.1.84]
  108339415: fatty acyl-CoA reductase 1-like [K13356; EC 1.2.1.84]
  108339416: fatty acyl-CoA reductase 1 [K13356; EC 1.2.1.84]
  108340771: fatty acyl-CoA reductase 3-like [K13356; EC 1.2.1.84]
  108340978: mevalonate kinase isoform X1 [K00869; EC 2.7.1.36]
  108343565: serine--glyoxylate aminotransferase [K00830; EC 2.6.1.44, 2.6.1.45, 2.6.1.51]
  108334414: isocitrate dehydrogenase [NADP] isoform X1 [K00031; EC 1.1.1.42]
  108338625: isocitrate dehydrogenase [NADP] [K00031; EC 1.1.1.42]
  108346008: isocitrate dehydrogenase [NADP] isoform X3 [K00031; EC 1.1.1.42]
  128193391: isocitrate dehydrogenase [NADP]-like isoform X1 [K00031; EC 1.1.1.42]
  108330851: probable sarcosine oxidase [K00306; EC 1.5.3.1, 1.5.3.7]
  108319805: hydroxymethylglutaryl-CoA lyase, mitochondrial isoform X1 [K01640; EC 4.1.3.4]
  108329406: hydroxymethylglutaryl-CoA lyase, mitochondrial [K01640; EC 4.1.3.4]
  108337445: hydroxymethylglutaryl-CoA lyase, mitochondrial [K01640; EC 4.1.3.4]
  108334198: glycolate oxidase 1 isoform X1 [K11517; EC 1.1.3.15]
  108334204: glycolate oxidase 1 [K11517; EC 1.1.3.15]
  108338322: catalase-3 isoform X2 [K03781; EC 1.11.1.6]
  108342994: catalase isoform X1 [K03781; EC 1.11.1.6]
  108333077: superoxide dismutase [Cu-Zn], chloroplastic [K04565; EC 1.15.1.1]
  108340736: superoxide dismutase [Cu-Zn], chloroplastic [K04565; EC 1.15.1.1]
  108342725: superoxide dismutase [Cu-Zn] [K04565; EC 1.15.1.1]
  108319982: superoxide dismutase [Fe] 3, chloroplastic isoform X1 [K04564; EC 1.15.1.1]
  108324231: superoxide dismutase [Fe], chloroplastic [K04564; EC 1.15.1.1]
  108331989: superoxide dismutase [Mn], mitochondrial [K04564; EC 1.15.1.1]
  108343583: superoxide dismutase [Fe], chloroplastic [K04564; EC 1.15.1.1]
  108333356: xanthine dehydrogenase 1 isoform X1 [K00106; EC 1.17.1.4, 1.17.3.2]
  108335009: tropinone reductase-like 3 [K11147; EC 1.1.-.-]
  108343249: tropinone reductase-like 3 [K11147; EC 1.1.-.-]

Name of this pathway: Peroxisome - Vigna angularis (adzuki bean)
KEGG pathway var04146
Class: Cellular Processes > Transport and catabolism

Peroxisomes are essential organelles that play a key role in redox signalling and lipid homeostasis. They contribute to many crucial metabolic processes such as fatty acid oxidation, biosynthesis of ether lipids and free radical detoxification. The biogenesis of peroxisomes starts with the early peroxins PEX3, PEX16 and PEX19 and proceeds via several steps. The import of membrane proteins into peroxisomes needs PEX19 for recognition, targeting and insertion via docking at PEX3. Matrix proteins in the cytosol are recognized by peroxisomal targeting signals (PTS) and transported to the docking complex at the peroxisomal membrane. Peroxisomes' deficiencies lead to severe and often fatal inherited peroxisomal disorders (PD). PDs are usually classified in two groups. The first group is disorders of peroxisome biogenesis which include Zellweger syndrome, and the second group is single peroxisomal enzyme deficiencies.
